Organism: Oceanisphaera profunda. Proteins placed by automatic annotation (unreviewed entries).

Sub-pathway: CoA from (R)-pantothenate
Step 1 of 5: pantothenate kinase (EC 2.7.1.33). Genes: coaA (CBP31_06005, A0A1Y0D3Y0)
  (R)-pantothenate + ATP = (R)-4'-phosphopantothenate + ADP + H(+) [RHEA:16373]
Step 3 of 5: phosphopantothenoylcysteine decarboxylase (EC 4.1.1.36); phosphopantothenate--cysteine ligase (CTP) (EC 6.3.2.5). Genes: coaBC (CBP31_08360, A0A1Y0D515)
  N-[(R)-4-phosphopantothenoyl]-L-cysteine + H(+) = (R)-4'-phosphopantetheine + CO2 [RHEA:16793]
  (R)-4'-phosphopantothenate + L-cysteine + CTP = N-[(R)-4-phosphopantothenoyl]-L-cysteine + CMP + diphosphate + H(+) [RHEA:19397]
Step 4 of 5: pantetheine-phosphate adenylyltransferase (EC 2.7.7.3). Genes: coaD (CBP31_06675, A0A1Y0D493)
  (R)-4'-phosphopantetheine + ATP + H(+) = 3'-dephospho-CoA + diphosphate [RHEA:19801]
Step 5 of 5: dephospho-CoA kinase (EC 2.7.1.24). Genes: coaE (CBP31_10055, A0A1Y0D5T8)
  3'-dephospho-CoA + ATP = ADP + CoA + H(+) [RHEA:18245]

Pathway: coenzyme A biosynthesis (cofactor biosynthesis) in Oceanisphaera profunda.
